Organism: Sylvietta virens. Proteins placed by automatic annotation (unreviewed entries).

Sub-pathway: isopentenyl diphosphate from (R)-mevalonate
Step 1 of 3: mevalonate kinase (EC 2.7.1.36). Genes: Mvk (SYLVIR_R07032, A0A7L0KVZ3)
  (R)-mevalonate + ATP = (R)-5-phosphomevalonate + ADP + H(+) [RHEA:17065]

Not placed at a step:
Other members. Genes: Pmvk (SYLVIR_R12683, A0A7L0LHG9)

Pathway: isopentenyl diphosphate biosynthesis via mevalonate pathway (isoprenoid biosynthesis) in Sylvietta virens.
